# WNT9A
Organism: Callithrix jacchus

Receptors in cell-cell communication lists:
1. EGFR: listed by ConnectomeDB2025; inferred from the human pair; PMID 31110287
2. FZD1: listed by ConnectomeDB2025; inferred from the human pair; PMID 28733458
3. FZD10: listed by ConnectomeDB2025; inferred from the human pair; PMID 28733458
4. FZD4: listed by ConnectomeDB2025; inferred from the human pair; PMID 28733458
5. FZD5: listed by ConnectomeDB2025; inferred from the human pair; PMID 28733458
6. FZD8: listed by ConnectomeDB2025; inferred from the human pair; PMID 28733458
7. FZD9: listed by ConnectomeDB2025; inferred from the human pair; PMID 31110287
8. LRP5: listed by ConnectomeDB2025; inferred from the human pair; PMID 33545636
9. LRP6: listed by ConnectomeDB2025; inferred from the human pair; PMID 20713706, 33545636
10. MUSK: listed by ConnectomeDB2025; inferred from the human pair; PMID 22309736